A KEGG organism pathway
Organism: Methylorubrum extorquens DM4 (Prokaryotes > Bacteria > Alphaproteobacteria > Methylorubrum)
Projected from a reference pathway through KEGG orthologs, so not all of it need apply to this organism.

Reaction sequence 1
1. Phosphoenolpyruvate + CO2 => Oxaloacetate. Orthophosphate + Oxaloacetate <=> H2O + Phosphoenolpyruvate + CO2 (R00345, EC 4.1.1.31). Catalysed by phosphoenolpyruvate carboxylase: ppc (METDI2484), METDI5584.
2. Oxaloacetate => (S)-Malate. (S)-Malate + NAD+ <=> Oxaloacetate + NADH + H+ (R00342, EC 1.1.1.37). Catalysed by malate dehydrogenase: mdh (METDI2311).

Reaction sequence 2
1. (S)-Malate <=> Pyruvate + CO2. (S)-Malate + NADP+ <=> Pyruvate + CO2 + NADPH + H+ (R00216, EC 1.1.1.40). Catalysed by malate dehydrogenase (oxaloacetate-decarboxylating)(NADP+): dme (METDI0965).
2. Pyruvate => Phosphoenolpyruvate. ATP + Pyruvate + Orthophosphate <=> AMP + Phosphoenolpyruvate + Diphosphate (R00206, EC 2.7.9.1). Catalysed by pyruvate, orthophosphate dikinase: ppdK (METDI3661).

Reaction sequence 3 (genes listed for only part of it)
1. CO2 + D-Ribulose 1,5-bisphosphate => 3-Phospho-D-glycerate. Reaction R00024. No gene is listed for this step.
2. 3-Phospho-D-glycerate => 3-Phospho-D-glyceroyl phosphate. ATP + 3-Phospho-D-glycerate <=> ADP + 3-Phospho-D-glyceroyl phosphate (R01512, EC 2.7.2.3). Catalysed by phosphoglycerate kinase: pgk (METDI3149).
3. 3-Phospho-D-glyceroyl phosphate => D-Glyceraldehyde 3-phosphate. D-Glyceraldehyde 3-phosphate + Orthophosphate + NAD+ <=> 3-Phospho-D-glyceroyl phosphate + NADH + H+ (R01061, EC 1.2.1.12). Catalysed by glyceraldehyde 3-phosphate dehydrogenase (phosphorylating): gapA (METDI3147).
4. D-Glyceraldehyde 3-phosphate <=> Glycerone phosphate (R01015, EC 5.3.1.1). Catalysed by triosephosphate isomerase (TIM): tpiA (METDI5716).
5. D-Glyceraldehyde 3-phosphate + Glycerone phosphate => D-Fructose 1,6-bisphosphate. D-Fructose 1,6-bisphosphate <=> Glycerone phosphate + D-Glyceraldehyde 3-phosphate (R01068, EC 4.1.2.13). Catalysed by fructose-bisphosphate aldolase, class II: cbbA (METDI3150).
6. D-Fructose 1,6-bisphosphate => D-Fructose 6-phosphate. D-Fructose 1,6-bisphosphate + H2O <=> D-Fructose 6-phosphate + Orthophosphate (R00762, EC 3.1.3.11). Catalysed by fructose-1,6-bisphosphatase I: cbbF (METDI1126); fructose-1,6-bisphosphatase II / sedoheptulose-1,7-bisphosphatase: glpX (METDI2729).
7. D-Fructose 6-phosphate + D-Glyceraldehyde 3-phosphate <=> D-Erythrose 4-phosphate + D-Xylulose 5-phosphate (R01067, EC 2.2.1.1). Catalysed by transketolase: METDI2858, METDI2859, tkt (METDI5538).
8. D-Erythrose 4-phosphate + Glycerone phosphate => Sedoheptulose 1,7-bisphosphate. Sedoheptulose 1,7-bisphosphate <=> Glycerone phosphate + D-Erythrose 4-phosphate (R01829, EC 4.1.2.13). Catalysed by fructose-bisphosphate aldolase, class II: cbbA.
9. From the product of step 7: D-Erythrose 4-phosphate + D-Fructose 6-phosphate => Sedoheptulose 7-phosphate + D-Glyceraldehyde 3-phosphate. Sedoheptulose 7-phosphate + D-Glyceraldehyde 3-phosphate <=> D-Erythrose 4-phosphate + D-Fructose 6-phosphate (R08575, EC 2.2.1.2). Catalysed by transaldolase / glucose-6-phosphate isomerase: METDI5539.
10. From the product of step 8: Sedoheptulose 1,7-bisphosphate => Sedoheptulose 7-phosphate. Sedoheptulose 1,7-bisphosphate + H2O <=> Sedoheptulose 7-phosphate + Orthophosphate (R01845, EC 3.1.3.11, 3.1.3.37). Catalysed by fructose-1,6-bisphosphatase II / sedoheptulose-1,7-bisphosphatase: glpX.
11. Sedoheptulose 7-phosphate + D-Glyceraldehyde 3-phosphate <=> D-Ribose 5-phosphate + D-Xylulose 5-phosphate (R01641, EC 2.2.1.1). Catalysed by transketolase: METDI2858, METDI2859, tkt.
12. D-Ribose 5-phosphate <=> D-Ribulose 5-phosphate (R01056, EC 5.3.1.6). Catalysed by ribose 5-phosphate isomerase A: rpiA (METDI3080).
13. From the product of step 11: D-Xylulose 5-phosphate => D-Ribulose 5-phosphate. D-Ribulose 5-phosphate <=> D-Xylulose 5-phosphate (R01529, EC 5.1.3.1). Catalysed by ribulose-phosphate 3-epimerase: rpe (METDI1139).
14. D-Ribulose 5-phosphate => D-Ribulose 1,5-bisphosphate. ATP + D-Ribulose 5-phosphate <=> ADP + D-Ribulose 1,5-bisphosphate (R01523, EC 2.7.1.19). Catalysed by phosphoribulokinase: prk (METDI1127).

Further reactions
  Oxaloacetate => Phosphoenolpyruvate. ATP + Oxaloacetate <=> ADP + Phosphoenolpyruvate + CO2 (R00341, EC 4.1.1.49). Catalysed by phosphoenolpyruvate carboxykinase (ATP): pck (METDI2307).

Compounds on the reference map, across all species
H2O; CO2; Pyruvate; Oxaloacetate; L-Alanine; L-Aspartate; Phosphoenolpyruvate; D-Fructose 6-phosphate; Glycerone phosphate; D-Ribose 5-phosphate; D-Glyceraldehyde 3-phosphate; (S)-Malate; 3-Phospho-D-glycerate; D-Ribulose 5-phosphate; D-Xylulose 5-phosphate; 3-Phospho-D-glyceroyl phosphate; D-Erythrose 4-phosphate; D-Fructose 1,6-bisphosphate; Sedoheptulose 1,7-bisphosphate; D-Ribulose 1,5-bisphosphate; Sedoheptulose 7-phosphate

This pathway is Carbon fixation in photosynthetic organisms - Methylorubrum extorquens DM4.
KEGG pathway mdi00710
Class: Metabolism > Energy metabolism

Modules complete in this genome
  CAM (Crassulacean acid metabolism), dark (M00168)
  CAM (Crassulacean acid metabolism), light (M00169)

Related pathways
  Glycolysis / Gluconeogenesis; Phenylalanine, tyrosine and tryptophan biosynthesis; Glyoxylate and dicarboxylate metabolism; Other carbon fixation pathways
